One subsystem of KBase model GCF_000013725.1, a genome-scale metabolic model of Methanococcoides burtonii DSM 6242: 28 reactions and 22 genes.
The model file names no subsystems; reactions are grouped by the subsystem or pathway that their identifiers have in BiGG, VMH, KEGG or MetaCyc, so a group may be only a fragment of its pathway.

reaction | equation | compartment | EC | gene rule | PMID
ATP:CMP phosphotransferase | ATP + CMP + H+ <-> ADP + CDP | cytosol | 2.7.4.14, 2.7.4.25 | cmk [MBUR_RS00140] | -
ATP:CDP phosphotransferase | ATP + CDP <-> ADP + CTP | cytosol | 2.7.4.6 | ndk [MBUR_RS01130] | -
2'-Deoxyuridine 5'-triphosphate:oxydized-thioredoxin 2'-oxidoreductase | CTP + trdrd -> H2O + dCTP + trdox | cytosol | 1.17.4.2 | nrdD [MBUR_RS10990] and nrdD [MBUR_RS12840] and nrdD [MBUR_RS11065] | -
ATP:dCDP phosphotransferase | ATP + dCDP <-> ADP + dCTP | cytosol | 2.7.4.6 | ndk [MBUR_RS01130] | -
NADPH:oxidized-thioredoxin oxidoreductase | NADPH + H+ + trdox <-> NADP + trdrd | cytosol | 1.6.4.5, 1.8.1.9 | trxB [MBUR_RS00520] | -
2'-Deoxyuridine 5'-triphosphate:oxydized-thioredoxin 2'-oxidoreductase | UTP + trdrd -> H2O + dUTP + trdox | cytosol | 1.17.4.2 | nrdD [MBUR_RS11065] and nrdD [MBUR_RS12840] and nrdD [MBUR_RS10990] | -
ATP:dUDP phosphotransferase | ATP + dUDP <-> ADP + dUTP | cytosol | 2.7.4.6 | ndk [MBUR_RS01130] | -
dUTP nucleotidohydrolase | H2O + dUTP -> PPi + 2 H+ + dUMP | cytosol | 3.6.1.19, 3.6.1.23 | MBUR_RS04665 | -
2'-Deoxyuridine 5'-monophosphate phosphohydrolase | H2O + dUMP -> Phosphate + Deoxyuridine | cytosol | 3.1.3.5 | surE [MBUR_RS11295] | -
5,10-Methylenetetrahydrofolate:dUMP C-methyltransferase | 5-10-Methylenetetrahydrofolate + dUMP -> dTMP + Dihydrofolate | cytosol | 2.1.1.45 | MBUR_RS07630 and MBUR_RS05550 | -
ATP:dTMP phosphotransferase | ATP + H+ + dTMP <-> ADP + dTDP | cytosol | 2.7.4.12, 2.7.4.13, 2.7.4.9 | tmk [MBUR_RS08625] | -
ATP:dTDP phosphotransferase | ATP + dTDP <-> ADP + TTP | cytosol | 2.7.4.6 | ndk [MBUR_RS01130] | -
UTP:ammonia ligase(ADP-forming) | ATP + NH3 + UTP <-> ADP + Phosphate + CTP + 2 H+ | cytosol | 6.3.4.2 | pyrG [MBUR_RS06585] | -
ATP:dCMP phosphotransferase | ATP + H+ + dCMP <-> ADP + dCDP | cytosol | 2.7.4.14, 2.7.4.25 | cmk [MBUR_RS00140] | -
Cytosine aminohydrolase | H2O + H+ + Cytosine -> NH3 + Uracil | cytosol | 3.5.4.1 | MBUR_RS06190 | -
uracil hydro-lyase (adding D-ribose 5-phosphate;pseudouridine-5'-phosphate-forming) | Uracil + ribose-5-phosphate -> H2O + Pseudouridine 5'-phosphate | cytosol | 3.2.-.-, 4.2.1.70 | truA [MBUR_RS08375] | -
dCMP aminohydrolase | H2O + H+ + dCMP -> NH3 + dUMP | cytosol | 3.5.4.12 | MBUR_RS10275 | -
Orotidine-5'-phosphate:diphosphate phospho-alpha-D-ribosyl-transferase | PRPP + Orotate -> PPi + H+ + Orotidylic acid | cytosol | 2.4.2.10 | pyrE [MBUR_RS05415] and MBUR_RS09345 | -
orotidine-5'-phosphate carboxy-lyase (UMP-forming) | H+ + Orotidylic acid -> CO2 + UMP | cytosol | 4.1.1.23 | pyrF [MBUR_RS05160] | -
ATP:UMP phosphotransferase | ATP + H+ + UMP -> ADP + UDP | cytosol | 2.7.4.14, 2.7.4.22, 2.7.4.4 | - | -
(S)-Dihydroorotate amidohydrolase | H2O + S-Dihydroorotate <-> H+ + N-Carbamoyl-L-aspartate | cytosol | 3.5.2.3 | MBUR_RS03890 | -
ITP:cytidine 5'-phosphotransferase | ITP + Cytidine <-> CMP + H+ + IDP | cytosol | 2.7.1.48 | cmk [MBUR_RS00140] | -
5-Methylcytosine aminohydrolase | H2O + H+ + 5-Methylcytosine -> NH3 + Thymine | cytosol | 3.5.4.1 | MBUR_RS06190 | -
P1,P4-bis(5'-uridyl)-tetraphosphate uridylohydrolase | H2O + UppppU -> UTP + H+ + UMP | cytosol | 3.6.1.17 | MBUR_RS07890 | -
UTP:L-glutamine amido-ligase (ADP-forming) | H2O + ATP + L-Glutamine + UTP -> ADP + Phosphate + L-Glutamate + CTP + 2 H+ | cytosol | 6.3.4.2 | pyrG [MBUR_RS06585] | -
ATP:UDP phosphotransferase | ATP + UDP <-> ADP + UTP | cytosol | 2.7.4.6 | ndk [MBUR_RS01130] | -
hydrogen-carbonate:L-glutamine amido-ligase (ADP-forming, carbamate-phosphorylating) | H2O + 2 ATP + L-Glutamine + H2CO3 -> 2 ADP + Phosphate + L-Glutamate + 2 H+ + Carbamoylphosphate | cytosol | 6.3.5.5 | carA [MBUR_RS04485] and carB [MBUR_RS04490] | -
Carbamoyl-phosphate:L-aspartate carbamoyltransferase | L-Aspartate + Carbamoylphosphate -> Phosphate + H+ + N-Carbamoyl-L-aspartate | cytosol | 2.1.3.2 | pyrB [MBUR_RS00335] or pyrI [MBUR_RS00340] | -

Subsystem: Pyrimidine metabolism